DUMP biosynthesis in Streptomyces hundungensis

Class: Pyrimidine metabolism. Proteins placed by automatic annotation (unreviewed entries).

Sub-pathway: dUMP from dCTP
Step 1 of 1: dCTP deaminase (dUMP-forming) (EC 3.5.4.30). Genes: dcd (DWB77_04110, A0A387HM68)
  dCTP + 2 H2O = dUMP + NH4(+) + diphosphate [RHEA:19205]

Sub-pathway: dUMP from dCTP (dUTP route)
Step 2 of 2: dUTP diphosphatase (EC 3.6.1.23). Genes: dut (DWB77_01976, A0A387HGK7)
  dUTP + H2O = dUMP + diphosphate + H(+) [RHEA:10248]
